One subsystem of AGORA2 Rhodococcus erythropolis BG43, a genome-scale metabolic model of Rhodococcus erythropolis BG43, version 2.01: 3 reactions and 10 genes.

1. Superoxide Dismutase, EC 1.15.1.1
   2 proton + 2 superoxide -> Hydrogen peroxide + O2  (cytosol)
   Genes: Rhodococcus_erythropolis_BG43__.RAST.CDS.1513 or (Rhodococcus_erythropolis_BG43__.RAST.CDS.167 or Rhodococcus_erythropolis_BG43__.RAST.CDS.4808)

2. hydrogen peroxide reductase (thioredoxin), EC 1.11.1.7
   Hydrogen peroxide + Reduced thioredoxin -> 2 Water + Oxidized thioredoxin  (cytosol)
   Genes: Rhodococcus_erythropolis_BG43__.RAST.CDS.5994 or Rhodococcus_erythropolis_BG43__.RAST.CDS.5446 or Rhodococcus_erythropolis_BG43__.RAST.CDS.4750 or Rhodococcus_erythropolis_BG43__.RAST.CDS.3195

3. Hydrogen-Peroxide:Hydrogen-Peroxide Oxidoreductase Ec:1.11.1.6
   2 Hydrogen peroxide -> 2 Water + O2  (cytosol)
   Genes: Rhodococcus_erythropolis_BG43__.RAST.CDS.5683 or Rhodococcus_erythropolis_BG43__.RAST.CDS.1195 or Rhodococcus_erythropolis_BG43__.RAST.CDS.469

Genes: Rhodococcus_erythropolis_BG43__.RAST.CDS.1513, Rhodococcus_erythropolis_BG43__.RAST.CDS.167, Rhodococcus_erythropolis_BG43__.RAST.CDS.4808, Rhodococcus_erythropolis_BG43__.RAST.CDS.5994, Rhodococcus_erythropolis_BG43__.RAST.CDS.5446, Rhodococcus_erythropolis_BG43__.RAST.CDS.4750, Rhodococcus_erythropolis_BG43__.RAST.CDS.3195, Rhodococcus_erythropolis_BG43__.RAST.CDS.5683, Rhodococcus_erythropolis_BG43__.RAST.CDS.1195, Rhodococcus_erythropolis_BG43__.RAST.CDS.469

Subsystem: ROS detoxification